GALP
Organism: Macaca mulatta

Receptors in cell-cell communication lists:
GALR1: listed by ConnectomeDB2025; inferred from the human pair; PMID 15944009
GALR2: listed by ConnectomeDB2025; inferred from the human pair; PMID 15944009
GALR3: listed by ConnectomeDB2025; inferred from the human pair; PMID 15944009